Organism: Mus musculus (translated from human by orthology)

Regulation collected from pathway and interaction resources:
- Signalling regulators without a cited paper, each activates [this gene product]: Tgfbr2 [Wang]
- Binding partners, no direction known: Cnot1 [ELM, HINT, LMPID, Lit-BM-17; PMID 24736845, 33961781]; Pum2 [HPRD, Lit-BM-17; PMID 12690449]

Target: Nanos1
Identifier: Q80WY3
Protein name: Nanos homolog 1